L-proline biosynthesis in Rhodotorula toruloides

Class: Amino-acid biosynthesis. Proteins placed by automatic annotation (unreviewed entries).

Sub-pathway: L-glutamate 5-semialdehyde from L-glutamate
Step 2 of 2: glutamate-5-semialdehyde dehydrogenase (EC 1.2.1.41). Genes: FGENESH: predicted gene_8.504 (BN2166_0046490, A0A0K3CIN0)
  L-glutamate 5-semialdehyde + phosphate + NADP(+) = L-glutamyl 5-phosphate + NADPH + H(+) [RHEA:19541]

Sub-pathway: L-proline from L-glutamate 5-semialdehyde
Step 1 of 1: pyrroline-5-carboxylate reductase (EC 1.5.1.2). Genes: FGENESH: predicted gene_3.600 (BN2166_0021490, A0A0K3CBP8)
  L-proline + NADP(+) = (S)-1-pyrroline-5-carboxylate + NADPH + 2 H(+) [RHEA:14109]

Not placed at a step:
Other members. Genes: FGENESH: predicted gene_6.511 (BN2166_0035890, A0A0K3CFI5)
